# Protein modification > glycosylation > N-linked glycosylation > dolichol-phosphate-linked oligosaccharide precursor assembly > ALG13-ALG14 UDP-N-acetylglucosamine transferase heterodimer

Organism: Chlamydomonas reinhardtii
Source: MapMan bin assignment (PLAZA 5.0)

Protein modification > glycosylation > N-linked glycosylation > dolichol-phosphate-linked oligosaccharide precursor assembly > ALG13-ALG14 UDP-N-acetylglucosamine transferase heterodimer > catalytic component ALG13 (1):
CHLRE_13g585850v5

Protein modification > glycosylation > N-linked glycosylation > dolichol-phosphate-linked oligosaccharide precursor assembly > ALG13-ALG14 UDP-N-acetylglucosamine transferase heterodimer > membrane-anchor component ALG14 (2):
CHLRE_16g667701v5, CHLRE_16g669950v5

Identifier: 18.1.1.4.2
Parent bin: Protein modification > glycosylation > N-linked glycosylation > dolichol-phosphate-linked oligosaccharide precursor assembly
Child terms with annotated genes: Protein modification > glycosylation > N-linked glycosylation > dolichol-phosphate-linked oligosaccharide precursor assembly > ALG13-ALG14 UDP-N-acetylglucosamine transferase heterodimer > catalytic component ALG13 (1); Protein modification > glycosylation > N-linked glycosylation > dolichol-phosphate-linked oligosaccharide precursor assembly > ALG13-ALG14 UDP-N-acetylglucosamine transferase heterodimer > membrane-anchor component ALG14 (2)
